# Citrobacter freundii 18-1

Carbohydrate-active enzymes of this genome, by CAZy family (locus or protein name [GenBank protein]).
Taxonomy ID: 546
Lineage: cellular organisms; Bacteria; Pseudomonadati; Pseudomonadota; Gammaproteobacteria; Enterobacterales; Enterobacteriaceae; Citrobacter; complex; Citrobacter freundii
Glycoside Hydrolases (GH) in 49 proteins; GlycosylTransferases (GT) in 47 proteins; Carbohydrate Esterases (CE) in 4 proteins; Carbohydrate-Binding Modules (CBM) in 8 proteins

GH1 (3): CFA70_21905 [ASK03513.1]; CFA70_20965 [ASK02362.1]; CFA70_23305 [ASK02769.1]
GH2 (2): CFA70_19755 [ASK02162.1]; CFA70_10565 (LacZ) [ASK00584.1]
GH3 (2): CFA70_25250 [ASK03104.1]; CFA70_05975 [ASJ99778.1]
GH4 (2): CFA70_13900 [ASK01162.1]; CFA70_05180 [ASJ99653.1]
GH5 (1): CFA70_13215 [ASK01053.1]
GH13 (4): CFA70_00360 [ASJ98814.1]; CFA70_13005 (TreC) [ASK01016.1]; CFA70_17265 [ASK01732.1]; CFA70_02325 [ASJ99159.1]
GH18 (1): CFA70_05425 [ASJ99693.1]
GH23 (4): CFA70_20605 [ASK02302.1]; CFA70_22955 [ASK02708.1]; CFA70_01640 (EmtA) [ASJ99042.1]; CFA70_12385 [ASK00906.1]
GH23+CBM50+CBM50 (1): CFA70_11160 [ASK00682.1]
GH24 (2): CFA70_00995 [ASJ98923.1]; CFA70_26495 [ASK03324.1]
GH31 (2): CFA70_12245 [ASK00879.1]; CFA70_16755 [ASK01646.1]
GH32 (1): CFA70_01770 [ASJ99066.1]
GH37 (2): CFA70_17565 (TreF) [ASK01782.1]; CFA70_01685 (TreA) [ASJ99050.1]
GH43 (1): CFA70_11770 [ASK00788.1]
GH63 (1): CFA70_19735 [ASK02158.1]
GH65 (1): CFA70_02360 [ASJ99165.1]
GH73 (1): CFA70_06300 (FlgJ) [ASJ99835.1]
GH77 (1): CFA70_18090 [ASK01869.1]
GH102 (1): CFA70_21390 [ASK02434.1]
GH103 (1): CFA70_21980 [ASK02542.1]
GH105 (1): CFA70_00825 [ASJ98892.1]
GH108 (1): CFA70_03835 [ASJ99415.1]
GH154 (1): CFA70_20325 [ASK02258.1]
GH186 (2): CFA70_06460 (MdoG) [ASK03391.1]; CFA70_02735 (MdoD) [ASJ99232.1]
GHnc (7): CFA70_28340 [ASK03852.1]; CFA70_16435 [ASK03462.1]; CFA70_28550 [ASK03900.1]; CFA70_27000 [ASK03629.1]; CFA70_17270 [ASK01733.1]; CFA70_28940 [ASK03966.1]; CFA70_06210 [ASJ99818.1]
GT2 (9): CFA70_00335 [ASJ98809.1]; CFA70_22325 [ASK02602.1]; CFA70_16955 [ASK01682.1]; CFA70_24600 [ASK02995.1]; CFA70_25700 [ASK03549.1]; CFA70_06455 [ASJ99862.1]; CFA70_25720 (WcaE) [ASK03186.1]; CFA70_16990 [ASK01689.1]; CFA70_25810 [ASK03204.1]
GT4 (7): CFA70_25745 (WcaI) [ASK03191.1]; CFA70_22335 [ASK02604.1]; CFA70_25815 [ASK03205.1]; CFA70_25795 [ASK03201.1]; CFA70_22330 [ASK02603.1]; CFA70_16925 [ASK01676.1]; CFA70_25775 (WcaL) [ASK03197.1]
GT5 (2): CFA70_27555 [ASK03715.1]; CFA70_18050 [ASK01861.1]
GT8 (3): CFA70_16945 [ASK01680.1]; CFA70_16935 [ASK01678.1]; CFA70_16940 [ASK01679.1]
GT9 (3): CFA70_16965 [ASK01684.1]; CFA70_16970 [ASK01685.1]; CFA70_16950 [ASK01681.1]
GT19 (1): CFA70_11310 [ASK00704.1]
GT20 (1): CFA70_00730 [ASJ98873.1]
GT26 (1): CFA70_15920 [ASK01506.1]
GT28 (1): CFA70_11870 (MurG) [ASK00807.1]
GT30 (1): CFA70_16915 [ASK01674.1]
GT35 (3): CFA70_27550 [ASK03714.1]; CFA70_18085 [ASK01868.1]; CFA70_18055 [ASK01862.1]
GT51 (5): CFA70_23170 [ASK02749.1]; CFA70_19085 [ASK02042.1]; CFA70_18195 [ASK01887.1]; CFA70_11495 (MrcB) [ASK00739.1]; CFA70_00135 (fragment) [ASJ98773.1]
GT56 (1): CFA70_15930 [ASK01508.1]
GT73 (1): CFA70_05595 (WaaZ) [ASJ99723.1]
GT83 (1): CFA70_24585 [ASK02992.1]
GT107+GT107 (1): CFA70_19930 [ASK02189.1]
GT119 (2): CFA70_11875 [ASK00808.1]; CFA70_09005 [ASK00307.1]
GT120 (1): CFA70_15925 [ASK01507.1]
GT121 (1): CFA70_16960 [ASK01683.1]
GT122 (1): CFA70_25805 [ASK03203.1]
GTnc (1): CFA70_25710 (WcaC) [ASK03184.1]
CE8 (1): CFA70_08305 [ASK03404.1]
CE9 (2): CFA70_19440 (NagA) [ASK02108.1]; CFA70_08830 [ASK00282.1]
CE11 (1): CFA70_11840 [ASK00801.1]
CBM34+GH13 (1): CFA70_10260 [ASK00529.1]
CBM48+GH13 (2): CFA70_18035 (GlgB) [ASK01858.1]; CFA70_18040 (GlgX) [ASK01859.1]
CBM50 (4): CFA70_01255 [ASJ98970.1]; CFA70_21710 (NlpD) [ASK02492.1]; CFA70_22180 [ASK02575.1]; CFA70_21040 [ASK03507.1]